Pathway: Lysine biosynthesis - Formosa sp. Hel1_33_131
KEGG pathway for00300
Organism: Formosa sp. Hel1_33_131 (Prokaryotes > Bacteria > Bacteroidota > Formosa)
Genes are placed on KEGG's reference pathway by orthology. The organism may not use every step.
Class: Metabolism > Amino acid metabolism

## Lysine biosynthesis, DAP aminotransferase pathway, aspartate => lysine (module M00527, complete in this genome)
1) L-Aspartate => 4-Phospho-L-aspartate. ATP + L-Aspartate <=> ADP + 4-Phospho-L-aspartate (R00480, EC 2.7.2.4). Catalysed by aspartate kinase: FORMB_07970; bifunctional aspartokinase / homoserine dehydrogenase 1: FORMB_26050.
2) 4-Phospho-L-aspartate => L-Aspartate 4-semialdehyde. L-Aspartate 4-semialdehyde + Orthophosphate + NADP+ <=> 4-Phospho-L-aspartate + NADPH + H+ (R02291, EC 1.2.1.11). Catalysed by aspartate-semialdehyde dehydrogenase: FORMB_12390.
3) L-Aspartate 4-semialdehyde => (2S,4S)-4-Hydroxy-2,3,4,5-tetrahydrodipicolinate. L-Aspartate 4-semialdehyde + Pyruvate <=> (2S,4S)-4-Hydroxy-2,3,4,5-tetrahydrodipicolinate + H2O (R10147, EC 4.3.3.7). Catalysed by 4-hydroxy-tetrahydrodipicolinate synthase: FORMB_21560.
4) (2S,4S)-4-Hydroxy-2,3,4,5-tetrahydrodipicolinate => 2,3,4,5-Tetrahydrodipicolinate. 2,3,4,5-Tetrahydrodipicolinate + NAD+ + H2O <=> (2S,4S)-4-Hydroxy-2,3,4,5-tetrahydrodipicolinate + NADH + H+ (R04198, EC 1.17.1.8). Catalysed by 4-hydroxy-tetrahydrodipicolinate reductase: FORMB_01530. Alternatively: 2,3,4,5-Tetrahydrodipicolinate + NADP+ + H2O <=> (2S,4S)-4-Hydroxy-2,3,4,5-tetrahydrodipicolinate + NADPH + H+ (R04199, EC 1.17.1.8). Catalysed by 4-hydroxy-tetrahydrodipicolinate reductase: FORMB_01530.
5) 2,3,4,5-Tetrahydrodipicolinate <=> LL-2,6-Diaminoheptanedioate. LL-2,6-Diaminoheptanedioate + 2-Oxoglutarate <=> 2,3,4,5-Tetrahydrodipicolinate + L-Glutamate + H2O (R07613, EC 2.6.1.83). Catalysed by LL-diaminopimelate aminotransferase: FORMB_09790.
6) LL-2,6-Diaminoheptanedioate <=> meso-2,6-Diaminoheptanedioate (R02735, EC 5.1.1.7). Catalysed by diaminopimelate epimerase: FORMB_04120.
7) meso-2,6-Diaminoheptanedioate => L-Lysine. meso-2,6-Diaminoheptanedioate <=> L-Lysine + CO2 (R00451, EC 4.1.1.20). Catalysed by diaminopimelate decarboxylase: FORMB_02700.

## Lysine biosynthesis, succinyl-DAP pathway, aspartate => lysine (module M00016, partly present)
1) L-Aspartate => 4-Phospho-L-aspartate. Reaction R00480 (FORMB_07970, FORMB_26050), as in step 1 of module M00527.
2) 4-Phospho-L-aspartate => L-Aspartate 4-semialdehyde. Reaction R02291 (FORMB_12390), as in step 2 of module M00527.
3) L-Aspartate 4-semialdehyde => (2S,4S)-4-Hydroxy-2,3,4,5-tetrahydrodipicolinate. Reaction R10147 (FORMB_21560), as in step 3 of module M00527.
4) (2S,4S)-4-Hydroxy-2,3,4,5-tetrahydrodipicolinate => 2,3,4,5-Tetrahydrodipicolinate. Reaction R04198 (FORMB_01530), as in step 4 of module M00527. Alternatively: Reaction R04199 (FORMB_01530), as in step 4 of module M00527.
5) 2,3,4,5-Tetrahydrodipicolinate => N-Succinyl-2-L-amino-6-oxoheptanedioate. Succinyl-CoA + 2,3,4,5-Tetrahydrodipicolinate + H2O <=> CoA + N-Succinyl-2-L-amino-6-oxoheptanedioate (R04365, EC 2.3.1.117). Catalysed by 2,3,4,5-tetrahydropyridine-2,6-dicarboxylate N-succinyltransferase: FORMB_02380.
6) N-Succinyl-2-L-amino-6-oxoheptanedioate <=> N-Succinyl-LL-2,6-diaminoheptanedioate. N-Succinyl-LL-2,6-diaminoheptanedioate + 2-Oxoglutarate <=> N-Succinyl-2-L-amino-6-oxoheptanedioate + L-Glutamate (R04475, EC 2.6.1.17). Catalysed by acetylornithine/N-succinyldiaminopimelate aminotransferase: FORMB_01880, FORMB_03380.
7) N-Succinyl-LL-2,6-diaminoheptanedioate => LL-2,6-Diaminoheptanedioate. Reaction R02734. No gene is listed for this step.
8) LL-2,6-Diaminoheptanedioate <=> meso-2,6-Diaminoheptanedioate. Reaction R02735 (FORMB_04120), as in step 6 of module M00527.
9) meso-2,6-Diaminoheptanedioate => L-Lysine. Reaction R00451 (FORMB_02700), as in step 7 of module M00527.

## Further reactions
meso-2,6-Diaminoheptanedioate => UDP-N-acetylmuramoyl-L-alanyl-gamma-D-glutamyl-meso-2,6-diaminopimelate. ATP + UDP-N-acetylmuramoyl-L-alanyl-D-glutamate + meso-2,6-Diaminoheptanedioate <=> ADP + Orthophosphate + UDP-N-acetylmuramoyl-L-alanyl-gamma-D-glutamyl-meso-2,6-diaminopimelate (R02788, EC 6.3.2.13). Catalysed by UDP-N-acetylmuramoyl-L-alanyl-D-glutamate--2,6-diaminopimelate ligase: FORMB_06810.
UDP-N-acetylmuramoyl-L-alanyl-gamma-D-glutamyl-meso-2,6-diaminopimelate => UDP-N-acetylmuramoyl-L-alanyl-D-glutamyl-6-carboxy-L-lysyl-D-alanyl-D-alanine. ATP + UDP-N-acetylmuramoyl-L-alanyl-gamma-D-glutamyl-meso-2,6-diaminopimelate + D-Alanyl-D-alanine <=> ADP + Orthophosphate + UDP-N-acetylmuramoyl-L-alanyl-D-glutamyl-6-carboxy-L-lysyl-D-alanyl-D-alanine (R04617, EC 6.3.2.10). Catalysed by UDP-N-acetylmuramoyl-tripeptide--D-alanyl-D-alanine ligase: FORMB_18140.
L-Homoserine <=> L-Aspartate 4-semialdehyde. L-Homoserine + NAD+ <=> L-Aspartate 4-semialdehyde + NADH + H+ (R01773, EC 1.1.1.3). Catalysed by bifunctional aspartokinase / homoserine dehydrogenase 1: FORMB_26050.
L-Homoserine <=> L-Aspartate 4-semialdehyde. L-Homoserine + NADP+ <=> L-Aspartate 4-semialdehyde + NADPH + H+ (R01775, EC 1.1.1.3). Catalysed by bifunctional aspartokinase / homoserine dehydrogenase 1: FORMB_26050.

## Modules complete in this genome
Lysine biosynthesis, DAP aminotransferase pathway, aspartate => lysine (M00527)
